Organism: Oryza nivara
Source: OnivaraCyc enzyme list, placed on PMN pathways by enzyme name (computationally predicted pathway/genome database)

Steps:
1. umbelliferone + prenyl diphosphate => demethylsuberosin + diphosphate (EC 2.5.1.-)
   no enzyme is linked to this step in the database
   follows step 5
2. demethylsuberosin + dioxygen + NADPH => (+)-marmesin + NADP+ + H2O (EC 1.14.14.66)
   no enzyme is linked to this step in the database
3. (+)-marmesin + NADPH + dioxygen => psoralen + NADP+ + acetone + H2O (EC 1.14.14.141)
   enzyme: psoralen synthase, encoded by ONIVA06G11840, ONIVA05G23620, ONIVA01G10280
4. psoralen + NADPH + H2O => bergaptol + NADP+
   no enzyme is linked to this step in the database
5. bergaptol + S-adenosyl-L-methionine => bergapten + S-adenosyl-L-homocysteine (EC 2.1.1.69)
   no enzyme is linked to this step in the database

Genes (3): ONIVA06G11840, ONIVA05G23620, ONIVA01G10280

The pathway described above is: linear furanocoumarin biosynthesis

Identifier: PWY-5365
Pathway class: Coumarins Biosynthesis
Expected taxonomic range: Magnoliophyta
Evidence in the reference record: computational

Summary (from the reference record of this pathway):
Linear furanocoumarin biosynthesis is stimulated by fungal elicitors [PMID 6682038, 8062387] and stresses, such as wounding or acid fog, and serve to reinforce the cell wall. Biosynthesis of bergapten is the last fully elucidated step in this biosynthetic pathway. Further hydoxylated and methyl ester forms are known to be produced through a series of as yet unidentified reactions.
